Organism: Limosilactobacillus equigenerosi DSM 18793 = JCM 14505. Proteins placed by automatic annotation (unreviewed entries).

Sub-pathway: CoA from (R)-pantothenate
Step 1 of 5: pantothenate kinase (EC 2.7.1.33). Genes: coaA (FC21_GL001061, A0A0R1UP82)
  (R)-pantothenate + ATP = (R)-4'-phosphopantothenate + ADP + H(+) [RHEA:16373]
Step 3 of 5: phosphopantothenoylcysteine decarboxylase (EC 4.1.1.36); phosphopantothenate--cysteine ligase (CTP) (EC 6.3.2.5). Genes: coaBC (FC21_GL001413, A0A0R1UKT2)
  N-[(R)-4-phosphopantothenoyl]-L-cysteine + H(+) = (R)-4'-phosphopantetheine + CO2 [RHEA:16793]
  (R)-4'-phosphopantothenate + L-cysteine + CTP = N-[(R)-4-phosphopantothenoyl]-L-cysteine + CMP + diphosphate + H(+) [RHEA:19397]
Step 4 of 5: pantetheine-phosphate adenylyltransferase (EC 2.7.7.3). Genes: coaD (FC21_GL000673, A0A0R1UXM0)
  (R)-4'-phosphopantetheine + ATP + H(+) = 3'-dephospho-CoA + diphosphate [RHEA:19801]
Step 5 of 5: dephospho-CoA kinase (EC 2.7.1.24). Genes: coaE (FC21_GL000385, A0A0R1UQW6)
  3'-dephospho-CoA + ATP = ADP + CoA + H(+) [RHEA:18245]

Pathway: coenzyme A biosynthesis (cofactor biosynthesis) in Limosilactobacillus equigenerosi DSM 18793 = JCM 14505.
